MapMan bin: RNA biosynthesis > RNA polymerase II-dependent transcription > transcription initiation > TFIIf basal transcription factor heterodimer > subunit beta
Species: Oryza brachyantha
Database: MapMan bin assignment (PLAZA 5.0)
Identifier: 15.3.3.4.2
Parent bin: RNA biosynthesis > RNA polymerase II-dependent transcription > transcription initiation > TFIIf basal transcription factor heterodimer

Genes assigned to this bin (2):
- LOC102700145 (general transcription factor IIF subunit 2-like)
- OB01G41470
